MapMan bin: RNA biosynthesis > RNA polymerase II-dependent transcription > transcription initiation > TFIIh basal transcription factor complex > core module > component TFB4
Species: Solanum tuberosum
Database: MapMan bin assignment (PLAZA 5.0)
Identifier: 15.3.3.5.1.6
Parent bin: RNA biosynthesis > RNA polymerase II-dependent transcription > transcription initiation > TFIIh basal transcription factor complex > core module

Genes assigned to this bin (1):
- LOC102595318 (general transcription factor IIH subunit 3)
